DTTP biosynthesis in Microvirga lupini

Class: Pyrimidine metabolism. Proteins placed by automatic annotation (unreviewed entries).

Member: thymidylate synthase (EC 2.1.1.45). Genes: thyA (FHR70_001120, A0A7W4YV63)
  dUMP + (6R)-5,10-methylene-5,6,7,8-tetrahydrofolate = 7,8-dihydrofolate + dTMP [RHEA:12104]
